MapMan bin: Amino acid metabolism > biosynthesis > pyruvate family > pyruvate-derived amino acids > leucine > 2-isopropylmalate synthase
Species: Zea mays
Database: MapMan bin assignment (PLAZA 5.0)
Identifier: 4.1.3.2.5.1
Parent bin: Amino acid metabolism > biosynthesis > pyruvate family > pyruvate-derived amino acids > leucine

Genes assigned to this bin (3):
- LOC100280499 (2-isopropylmalate synthase B)
- LOC100281571 (uncharacterized LOC100281571)
- LOC100280189 (uncharacterized LOC100280189)
